Organism: Sphingomonas desiccabilis. Proteins placed by automatic annotation (unreviewed entries).

Sub-pathway: chorismate from D-erythrose 4-phosphate and phosphoenolpyruvate
Step 2 of 7: 3-dehydroquinate synthase (EC 4.2.3.4). Genes: aroB (EO081_03580, A0A4Q2IZQ7)
  7-phospho-2-dehydro-3-deoxy-D-arabino-heptonate = 3-dehydroquinate + phosphate [RHEA:21968]
Step 3 of 7: 3-dehydroquinate dehydratase (EC 4.2.1.10). Genes: aroQ (EO081_16415, A0A4Q2IPF7)
  3-dehydroquinate = 3-dehydroshikimate + H2O [RHEA:21096]
Step 4 of 7: shikimate dehydrogenase (NADP(+)) (EC 1.1.1.25). Genes: aroE (EO081_14140, A0A4Q2IM62)
  shikimate + NADP(+) = 3-dehydroshikimate + NADPH + H(+) [RHEA:17737]
Step 5 of 7: shikimate kinase (EC 2.7.1.71). Genes: aroK (EO081_03585, A0A4Q2IVZ2)
  shikimate + ATP = 3-phosphoshikimate + ADP + H(+) [RHEA:13121]
Step 6 of 7: 3-phosphoshikimate 1-carboxyvinyltransferase (EC 2.5.1.19). Genes: aroA (EO081_13625, A0A4Q2IUB4)
  3-phosphoshikimate + phosphoenolpyruvate = 5-O-(1-carboxyvinyl)-3-phosphoshikimate + phosphate [RHEA:21256]
Step 7 of 7: chorismate synthase (EC 4.2.3.5). Genes: aroC (EO081_08240, A0A4Q2ISB8)
  5-O-(1-carboxyvinyl)-3-phosphoshikimate = chorismate + phosphate [RHEA:21020]

Pathway: chorismate biosynthesis (metabolic intermediate biosynthesis) in Sphingomonas desiccabilis.
